Citrate cycle (TCA cycle) - Burkholderia gladioli ATCC 10248
KEGG pathway bgo00020
Organism: Burkholderia gladioli ATCC 10248 (Prokaryotes > Bacteria > Betaproteobacteria > Burkholderia)
Derived from the reference map by orthology, which does not show that the pathway is active here.
Class: Metabolism > Carbohydrate metabolism

[Citrate cycle (TCA cycle, Krebs cycle) (module M00009, complete in this genome)]
1. Acetyl-CoA + Oxaloacetate <=> Citrate. Citrate + CoA <=> Acetyl-CoA + H2O + Oxaloacetate (R00351, EC 2.3.3.1). Catalysed by citrate synthase: BM43_737, BM43_4057, gltA (BM43_5545).
2. Citrate <=> Isocitrate. Citrate <=> cis-Aconitate + H2O (R01325, EC 4.2.1.3). Catalysed by aconitate hydratase: acnA (BM43_6101), acnA (BM43_3992), acnA (BM43_5556); aconitate hydratase 2 / 2-methylisocitrate dehydratase: acnB (BM43_3286). Then: Isocitrate <=> cis-Aconitate + H2O (R01900, EC 4.2.1.3). Catalysed by aconitate hydratase: acnA; aconitate hydratase 2 / 2-methylisocitrate dehydratase: acnB. Alternatively: Citrate <=> Isocitrate (R01324, EC 4.2.1.3). Catalysed by aconitate hydratase: acnA; aconitate hydratase 2 / 2-methylisocitrate dehydratase: acnB.
3. Isocitrate => 2-Oxoglutarate. Isocitrate + NADP+ <=> Oxalosuccinate + NADPH + H+ (R01899, EC 1.1.1.42). Catalysed by isocitrate dehydrogenase: BM43_726, icd (BM43_727). Then: Oxalosuccinate <=> 2-Oxoglutarate + CO2 (R00268, EC 1.1.1.42). Catalysed by isocitrate dehydrogenase: BM43_726, icd. Alternatively: Isocitrate + NADP+ <=> 2-Oxoglutarate + CO2 + NADPH + H+ (R00267, EC 1.1.1.42). Catalysed by isocitrate dehydrogenase: BM43_726, icd.
4. 2-Oxoglutarate + Enzyme N6-(lipoyl)lysine => [Dihydrolipoyllysine-residue succinyltransferase] S-succinyldihydrolipoyllysine. 2-Oxoglutarate + Thiamin diphosphate <=> 3-Carboxy-1-hydroxypropyl-ThPP + CO2 (R00621, EC 1.2.4.2). Catalysed by 2-oxoglutarate dehydrogenase E1 component: sucA (BM43_4418), sucA (BM43_3096). Then: 3-Carboxy-1-hydroxypropyl-ThPP + Enzyme N6-(lipoyl)lysine <=> [Dihydrolipoyllysine-residue succinyltransferase] S-succinyldihydrolipoyllysine + Thiamin diphosphate (R03316, EC 1.2.4.2). Catalysed by 2-oxoglutarate dehydrogenase E1 component: sucA. Alternatively: 2-Oxoglutarate + Enzyme N6-(lipoyl)lysine <=> [Dihydrolipoyllysine-residue succinyltransferase] S-succinyldihydrolipoyllysine + CO2 (R01700, EC 1.2.4.2). Catalysed by 2-oxoglutarate dehydrogenase E1 component: sucA.
5. [Dihydrolipoyllysine-residue succinyltransferase] S-succinyldihydrolipoyllysine <=> Succinyl-CoA + Enzyme N6-(dihydrolipoyl)lysine. Succinyl-CoA + Enzyme N6-(dihydrolipoyl)lysine <=> CoA + [Dihydrolipoyllysine-residue succinyltransferase] S-succinyldihydrolipoyllysine (R02570, EC 2.3.1.61). Catalysed by 2-oxoglutarate dehydrogenase E2 component (dihydrolipoamide succinyltransferase): sucB (BM43_3097).
6. Enzyme N6-(dihydrolipoyl)lysine <=> Enzyme N6-(lipoyl)lysine. Enzyme N6-(dihydrolipoyl)lysine + NAD+ <=> Enzyme N6-(lipoyl)lysine + NADH + H+ (R07618, EC 1.8.1.4). Catalysed by dihydrolipoyl dehydrogenase: lpdV (BM43_7062), lpdA (BM43_257), lpdA (BM43_3098).
7. Succinyl-CoA <=> Succinate. ATP + Succinate + CoA <=> ADP + Orthophosphate + Succinyl-CoA (R00405, EC 6.2.1.5). Catalysed by succinyl-CoA synthetase alpha subunit: sucD (BM43_838); succinyl-CoA synthetase beta subunit: sucC (BM43_839). Alternatively: Succinyl-CoA + Acetate <=> Acetyl-CoA + Succinate (R10343, EC 2.8.3.18). Catalysed by succinyl-CoA:acetate CoA-transferase: BM43_5363.
8. Succinate <=> Fumarate. Quinone + Succinate <=> Hydroquinone + Fumarate (R02164, EC 1.3.5.1). Catalysed by succinate dehydrogenase flavoprotein subunit: sdhA (BM43_5548); succinate dehydrogenase iron-sulfur subunit: BM43_5547; succinate dehydrogenase cytochrome b subunit: sdhC (BM43_5550); succinate dehydrogenase membrane anchor subunit: sdhD (BM43_5549).
9. Fumarate <=> (S)-Malate. (S)-Malate <=> Fumarate + H2O (R01082, EC 4.2.1.2). Catalysed by fumarate hydratase, class I: BM43_324; fumarate hydratase subunit alpha: BM43_3924; fumarate hydratase subunit beta: BM43_3923; fumarate hydratase, class II: fumC (BM43_2389).
10. (S)-Malate <=> Oxaloacetate. (S)-Malate + NAD+ <=> Oxaloacetate + NADH + H+ (R00342, EC 1.1.1.37). Catalysed by malate dehydrogenase: mdh (BM43_6505), mdh (BM43_5552).

[Pyruvate oxidation, pyruvate => acetyl-CoA (module M00307, complete in this genome)]
1. Pyruvate + Thiamin diphosphate => 2-(alpha-Hydroxyethyl)thiamine diphosphate. Pyruvate + Thiamin diphosphate <=> 2-(alpha-Hydroxyethyl)thiamine diphosphate + CO2 (R00014, EC 1.2.4.1). Catalysed by pyruvate dehydrogenase E1 component: aceE (BM43_259), aceE (BM43_4557).
2. 2-(alpha-Hydroxyethyl)thiamine diphosphate + Enzyme N6-(lipoyl)lysine <=> [Dihydrolipoyllysine-residue acetyltransferase] S-acetyldihydrolipoyllysine + Thiamin diphosphate (R03270, EC 1.2.4.1). Catalysed by pyruvate dehydrogenase E1 component: aceE.
3. [Dihydrolipoyllysine-residue acetyltransferase] S-acetyldihydrolipoyllysine <=> Acetyl-CoA + Enzyme N6-(dihydrolipoyl)lysine. Acetyl-CoA + Enzyme N6-(dihydrolipoyl)lysine <=> CoA + [Dihydrolipoyllysine-residue acetyltransferase] S-acetyldihydrolipoyllysine (R02569, EC 2.3.1.12). Catalysed by pyruvate dehydrogenase E2 component (dihydrolipoyllysine-residue acetyltransferase): aceF (BM43_258).
  Alternative to steps 1-3: Pyruvate => Acetyl-CoA. Pyruvate + CoA + NAD+ <=> Acetyl-CoA + CO2 + NADH + H+ (R00209, EC 1.2.1.104). Catalysed by pyruvate dehydrogenase E1 component: aceE; dihydrolipoyl dehydrogenase: lpdV, lpdA; pyruvate dehydrogenase E2 component (dihydrolipoyllysine-residue acetyltransferase): aceF.
4. Enzyme N6-(dihydrolipoyl)lysine <=> Enzyme N6-(lipoyl)lysine. Reaction R07618 (lpdV, lpdA), as in step 6 of module M00009.

[Further reactions]
  Oxaloacetate => Phosphoenolpyruvate. GTP + Oxaloacetate <=> GDP + Phosphoenolpyruvate + CO2 (R00431, EC 4.1.1.32). Catalysed by phosphoenolpyruvate carboxykinase (GTP): BM43_2644.
  Oxaloacetate => Phosphoenolpyruvate. ITP + Oxaloacetate <=> IDP + Phosphoenolpyruvate + CO2 (R00726, EC 4.1.1.32). Catalysed by phosphoenolpyruvate carboxykinase (GTP): BM43_2644.

[Modules complete in this genome]
  Citrate cycle, first carbon oxidation, oxaloacetate => 2-oxoglutarate (M00010)
  Citrate cycle, second carbon oxidation, 2-oxoglutarate => oxaloacetate (M00011)
  Gluconeogenesis, oxaloacetate => fructose-6P (M00003)
  Citrate cycle (TCA cycle, Krebs cycle) (M00009)
  Pyruvate oxidation, pyruvate => acetyl-CoA (M00307)
  Methylcitrate cycle (M00982)
